A KEGG organism pathway
Organism: Carnobacterium sp. 17-4 (Prokaryotes > Bacteria > Bacilli > Carnobacterium)
Projected from a reference pathway through KEGG orthologs, so not all of it need apply to this organism.

[Genes]
- mraY (CAR_c08000): phospho-N-acetylmuramoyl-pentapeptide-transferase [K01000; EC 2.7.8.13]
- alrB (CAR_c02390): alanine racemase [K01775; EC 5.1.1.1]
- ddl (CAR_c03010): D-alanine--D-alanine ligase [K01921; EC 6.3.2.4]
- murF (CAR_c03020): UDP-N-acetylmuramoylalanyl-D-glutamyl-2,6-diaminopimelate-D-alanyl-D-alanine ligase [K01929; EC 6.3.2.10]
- murG (CAR_c08020): undecaprenyldiphospho-muramoylpentapeptide beta-N-acetylglucosaminyltransferase [K02563; EC 2.4.1.227]
- yodJ (CAR_c16530): D-alanyl-D-alanine carboxypeptidase lipoprotein [K07260; EC 3.4.17.14]

Name of this pathway: Vancomycin resistance - Carnobacterium sp. 17-4
KEGG pathway crn01502
Class: Human Diseases > Drug resistance: antimicrobial

Vancomycin (VCM) is a glycopeptide antibiotic agent that inhibits the synthesis of peptidolgycan in the production of bacterial cell walls. It is active in most Gram-positive bacteria and acts by binding to the D-Ala-D-Ala C-terminus of pentapeptide, thus blocking the addition of subunits to the peptidoglycan backbone. The resistance to VCM was first described among enterococci in the late 1980s in Europe. Subsequently, vancomycin-resistant enteococci (VRE) have been observed in many countries. The genes encoding resistance are carried on plasmids that can tranfer themselves from cell to cell and on tranponsons that can jump from plamids to the chromosome. Up to now, at least six resistance operon types are characterized, namely VanA, VanB, VanC, VanD, VanE and VanG. The VanA and VanB operons are detected on plasmids or in the chromosome, whereas the rest are found in the chromosome. In addition, Streptomyces, which is non-pathogenic, non-glycopeptide-producing actinomycete, also shows high-level resistance to VCM. In Streptomyces, novel genes (vanK and vanJ) are characterized with no counterparts found in the resistance clusters of pathogenic bacteria. The expression of vancomycin resistance pathway is induced by the VanS-VanR two component system, and D-Ala-D-Lac or D-Ala-D-Ser dipsipeptides are formed in place of D-Ala-D-Ala dipeptide. Thus, VCM cannot bind to pentadepsipeptide[D-Lac] or pentadepsipeptide[D-Ser]. The D-Ala-D-Lac variation shows high levels of resistance to VCM, especially in VanA type, wheras the D-Ala-D-Ser variation shows low levels of resistance. The modified pepidoglycan can interact with cross-linking enzymes (PBPs), thus cell wall is successfully formed.
